UAP1: predicted functional interactions
Reactome functional interaction network. Organism: Homo sapiens.

UAP1 has a predicted functional interaction (classifier score) with GFPT2 (0.89), GNPNAT1 (0.90), PGM3 (0.93).